DTTP biosynthesis in Flavobacterium frigoris

Class: Pyrimidine metabolism. Proteins placed by automatic annotation (unreviewed entries).

Member: thymidylate synthase (EC 2.1.1.45). Genes: thyA (SAMN05444355_101581, A0A1H9DU54)
  dUMP + (6R)-5,10-methylene-5,6,7,8-tetrahydrofolate = 7,8-dihydrofolate + dTMP [RHEA:12104]
